Glycine cleavage in Candidatus Heimdallarchaeota archaeon bin272

Genome GCA_020348965.1 (Asgardarchaeota); 5 of 5 orthologous groups present.

- GcvP1, Glycine cleavage system protein P (pyridoxal-binding), N-terminal domain (COG0403; EC 1.4.4.2): JSV04_10605 (UCE12630.1, 466 aa)
- GcvP2, Glycine cleavage system protein P (pyridoxal-binding), C-terminal domain (COG1003; EC 1.4.4.2): JSV04_10610 (UCE12631.1, 514 aa)
- GcvT, Glycine cleavage system protein T (aminomethyltransferase) (COG0404; EC 2.1.2.10): JSV04_06765 (UCE14878.1, 382 aa)
- GcvH, Glycine cleavage system protein H (lipoate-binding) (COG0509): JSV04_03150 (UCE14183.1, 176 aa), JSV04_06865 (UCE14893.1, 131 aa)
- Lpd, Dihydrolipoyl dehydrogenase (COG1249; EC 1.8.1.4): JSV04_13730 (UCE13231.1, 437 aa)
